5-phospho-alpha-D-ribose 1-diphosphate biosynthesis in Seohaeicola zhoushanensis

Class: Metabolic intermediate biosynthesis. Proteins placed by automatic annotation (unreviewed entries).

Sub-pathway: 5-phospho-alpha-D-ribose 1-diphosphate from D-ribose 5-phosphate (route I)
Step 1 of 1: ribose-phosphate diphosphokinase (EC 2.7.6.1). Genes: prsA (GCM10017056_42050, A0A8J3M9H8)
  D-ribose 5-phosphate + ATP = 5-phospho-alpha-D-ribose 1-diphosphate + AMP + H(+) [RHEA:15609]

Sub-pathway: 5-phospho-alpha-D-ribose 1-diphosphate from D-ribose 5-phosphate (route II)
Step 3 of 3: ribose 1,5-bisphosphate phosphokinase (EC 2.7.4.23). Genes: phnN OR nitR (GCM10017056_19630, A0A8J3GXA7)
  alpha-D-ribose 1,5-bisphosphate + ATP = 5-phospho-alpha-D-ribose 1-diphosphate + ADP [RHEA:20109]

Not placed at a step:
Member: phosphopentomutase (EC 5.4.2.7). Genes: deoB (GCM10017056_35390, A0A8J3H0N7)
  2-deoxy-alpha-D-ribose 1-phosphate = 2-deoxy-D-ribose 5-phosphate [RHEA:27658]
  alpha-D-ribose 1-phosphate = D-ribose 5-phosphate [RHEA:18793]
